vitamin E biosynthesis (tocotrienols)

Organism: Lactuca sativa
Source: LettuceCyc enzyme list, placed on PMN pathways by enzyme name (computationally predicted pathway/genome database)

Identifier: PWY-7436
Synonyms: tocotrienol biosynthesis
Pathway class: Quinol and Quinone Biosynthesis; Vitamin Biosynthesis
Linked pathways: geranylgeranyl diphosphate -> geranylgeranyl diphosphate biosynthesis; homogentisate -> L-phenylalanine biosynthesis III (cytosolic, plants) -> 4-hydroxyphenylpyruvate biosynthesis
Evidence in the reference record: experimental
References: PMID 8827691, 23733887, 12897790, 8464850, 21223386, 22763462, 18810749, 17110122, 526275

Summary (from the reference record of this pathway):
The term vitamin E (tocochromenols) is a collective term for the eight forms of tocotrienols and tocopherols, each existing as α, β, γ, and δ species. Structurally tocotrienols and tocopherols differ only in the degree of unsaturation of their side-chain. The tocotrienol chain comprises three trans-double bonds, whereas the tocopherol chain is fully saturated. In addition, the α, β, γ, and δ species of both compound groups vary in the methylation pattern of the chromanol ring [PMID 12897790]. The tocotrienols are mostly found in monocots and a few dicots [PMID 17110122] whereas tocopherols are wider spread in the plant kingdom and dominate in the dicots [PMID 8827691]. Tocotrienols are known as potent antioxidant and because of that have been appreciated for their nutritive value in human food and animal fodder [PMID 8464850]. Moreover, health-promoting assets of tocotrienols such as anticancer properties [PMID 22095072] made this compound group commercially interesting as nutraceuticals. The biosynthetic pathway of tocotrienols (this pathway) only differs in one step from the biosynthesis of tocopherols (see vitamin E biosynthesis (tocopherols)). The first committed step of the pathway catalyzed by the homogentisate geranylgeranyl transferase (HGGT) is characterized by the high acceptance of geranylgeranyl diphosphate over the similar phytyl diphosphate which leads the way into tocopherol biosynthesis [PMID 12897790, 21223386]. All other enzymes after this step, i.e. tocopherol cyclases [PMID 18810749, 23733887] and tocopherol methyltransferases [PMID 22763462] can work with either one of the precursors and produce either tocotrienols, tocopherols or a mixture of both. This could also be demonstrated by introducing barley HGGT to species which do not produce tocotrienols, e.g. Arabidopsis, corn and tobacco. As a result of the transformation the transgenic plants produced predominantly tocotrienols and enhanced the overall production of vitamin E in those species [PMID 12897790, 21223386, 18810749, 526275].

Steps:
1. geranylgeranyl diphosphate + homogentisate + H+ => diphosphate + 2-methyl-6-geranylgeranyl-1,4-benzoquinol + CO2 (EC 2.5.1.116; RXN-14929)
   no enzyme is linked to this step in the database
2. 2-methyl-6-geranylgeranyl-1,4-benzoquinol => δ-tocotrienol (EC 5.5.1.24; RXN-14921)
   enzyme: delta-tocotrienol cyclase, encoded by LSAT_1_V5_GN_5_33600
3. S-adenosyl-L-methionine + δ-tocotrienol => S-adenosyl-L-homocysteine + β-tocotrienol + H+ (EC 2.1.1.95; RXN-14919)
   enzyme: delta-tocotrienol methyltransferase, encoded by LSAT_1_V5_GN_2_104420, LSAT_1_V5_GN_8_24121, LSAT_1_V5_GN_8_47881
4. S-adenosyl-L-methionine + 2-methyl-6-geranylgeranyl-1,4-benzoquinol => S-adenosyl-L-homocysteine + 2,3-dimethyl-6-geranylgeranyl-1,4-benzoquinol + H+ (EC 2.1.1.295; RXN-14917)
   enzyme: 2-methyl-6-geranylgeranyl-1,4-benzoquinol methyltransferase, encoded by LSAT_1_V5_GN_2_81141, LSAT_1_V5_GN_5_184960, LSAT_1_V5_GN_3_56021, LSAT_1_V5_GN_8_93841, LSAT_1_V5_GN_8_94501
   follows step 1
5. 2,3-dimethyl-6-geranylgeranyl-1,4-benzoquinol => γ-tocotrienol (EC 5.5.1.24; RXN-14922)
   enzyme: gamma-tocotrienol cyclase, encoded by LSAT_1_V5_GN_5_33600
6. S-adenosyl-L-methionine + γ-tocotrienol => S-adenosyl-L-homocysteine + α-tocotrienol + H+ (EC 2.1.1.95; RXN-14918)
   enzyme: gamma-tocotrienol methyltransferase, encoded by LSAT_1_V5_GN_2_104420, LSAT_1_V5_GN_8_24121, LSAT_1_V5_GN_8_47881

Genes (9): LSAT_1_V5_GN_5_33600, LSAT_1_V5_GN_2_104420, LSAT_1_V5_GN_8_24121, LSAT_1_V5_GN_8_47881, LSAT_1_V5_GN_2_81141, LSAT_1_V5_GN_5_184960, LSAT_1_V5_GN_3_56021, LSAT_1_V5_GN_8_93841, LSAT_1_V5_GN_8_94501
